1,4-dihydroxy-2-naphthoate biosynthesis in Halonotius roseus

Class: Quinol/quinone metabolism. Proteins placed by automatic annotation (unreviewed entries).

Sub-pathway: 1,4-dihydroxy-2-naphthoate from chorismate
Step 2 of 7: 2-succinyl-5-enolpyruvyl-6-hydroxy-3-cyclohexene-1-carboxylic-acid synthase (EC 2.2.1.9). Genes: menD (EWF95_13125, A0A544QL21)
  isochorismate + 2-oxoglutarate + H(+) = 5-enolpyruvoyl-6-hydroxy-2-succinyl-cyclohex-3-ene-1-carboxylate + CO2 [RHEA:25593]
Step 4 of 7: o-succinylbenzoate synthase (EC 4.2.1.113). Genes: menC (EWF95_01970, A0A544QQL6)
  (1R,6R)-6-hydroxy-2-succinyl-cyclohexa-2,4-diene-1-carboxylate = 2-succinylbenzoate + H2O [RHEA:10196]
Step 6 of 7: 1,4-dihydroxy-2-naphthoyl-CoA synthase (EC 4.1.3.36). Genes: menB (EWF95_13040, A0A544QL11)
  2-succinylbenzoyl-CoA + H(+) = 1,4-dihydroxy-2-naphthoyl-CoA + H2O [RHEA:26562]
